One subsystem of EMBL GEMs Legionella steelei IMVS3376, a genome-scale metabolic model of Legionella steelei IMVS3376: 4 reactions and 3 genes.
The model file names no subsystems; reactions are grouped by the subsystem or pathway that their identifiers have in BiGG, VMH, KEGG or MetaCyc, so a group may be only a fragment of its pathway.

- 3-(4-Hydroxyphenyl)pyruvate + O2 -> CO2 + Homogentisate in the cytosol. 4 Hydroxyphenylpyruvateoxygen oxidoreductase (EC 1.13.11.27), encoded by WP_058511891.1.
- O2 + Homogentisate -> H+ + 4 Maleylacetoacetate in the cytosol. Homogentisateoxygen 1 2 oxidoreductase  decyclizing (EC 1.13.11.5), encoded by WP_058512360.1.
- 4 Maleylacetoacetate -> 4 Fumarylacetoacetate in the cytosol. Maleylacetoacetate isomerase (EC 5.2.1.2), encoded by WP_058511889.1.
- H2O + 4 Fumarylacetoacetate -> Acetoacetate + Fumarate + H+ in the cytosol. Fumarylacetoacetase (EC 3.7.1.2), no gene assigned.

Subsystem: Tyrosine metabolism